Pyrroloquinoline quinone biosynthesis in Shinella kummerowiae

Class: Cofactor biosynthesis. Proteins placed by automatic annotation (unreviewed entries).

Other members. Genes: pqqA (GR138_25280, A0A6N8SIG5)
